Chromatin organisation > post-translational histone modification > histone deacetylation > HD1 histone deacetylase family > class-I histone deacetylase activities > histone deacetylase (HDA8)
Trochodendron aralioides, MapMan bin assignment (PLAZA 5.0)

Identifier: 12.3.2.1.1.3
Parent bin: Chromatin organisation > post-translational histone modification > histone deacetylation > HD1 histone deacetylase family > class-I histone deacetylase activities

Genes assigned to this bin (6):
TAR374G0280, TAR622G0353, TAR371G0555, TAR381G0382, TAR636G1346, TAR623G0033
